Solute transport > carrier-mediated transport > plastidial iron permease (PIC1)
Citrus clementina, MapMan bin assignment (PLAZA 5.0)

Identifier: 24.2.24
Parent bin: Solute transport > carrier-mediated transport

Genes assigned to this bin (1):
- LOC18034286 (protein TIC 21, chloroplastic)
